Organism: Streptococcus pluranimalium. Proteins placed by automatic annotation (unreviewed entries).

Sub-pathway: nicotinate D-ribonucleotide from nicotinate
Step 1 of 1: nicotinate phosphoribosyltransferase (EC 6.3.4.21). Genes: C0J00_01880 (A0A2L0D2P6)
  5-phospho-alpha-D-ribose 1-diphosphate + nicotinate + ATP + H2O = nicotinate beta-D-ribonucleotide + ADP + phosphate + diphosphate [RHEA:36163]

Sub-pathway: deamido-NAD(+) from nicotinate D-ribonucleotide
Step 1 of 1: nicotinate-nucleotide adenylyltransferase (EC 2.7.7.18). Genes: nadD (C0J00_08080, A0A2L0D655)
  nicotinate beta-D-ribonucleotide + ATP + H(+) = deamido-NAD(+) + diphosphate [RHEA:22860]

Sub-pathway: NAD(+) from deamido-NAD(+) (ammonia route)
Step 1 of 1: NAD(+) synthase (EC 6.3.1.5). Genes: nadE (C0J00_01885, A0A2L0D2C0)
  deamido-NAD(+) + NH4(+) + ATP = AMP + diphosphate + NAD(+) + H(+) [RHEA:21188]

Pathway: NAD(+) biosynthesis (cofactor biosynthesis) in Streptococcus pluranimalium.
